Organism: Campylobacter showae RM3277. Proteins placed by automatic annotation (unreviewed entries).

Sub-pathway: L-valine from pyruvate
Step 1 of 4: acetolactate synthase (EC 2.2.1.6). Genes: ilvN (CAMSH0001_0339, C6RF34), ilvB (CAMSH0001_0340, C6RF35)
  2 pyruvate + H(+) = (2S)-2-acetolactate + CO2 [RHEA:25249]
Step 2 of 4: ketol-acid reductoisomerase (NADP(+)) (EC 1.1.1.86); ketol-acid reductoisomerase [NAD(P)(+)] (EC 1.1.1.383). Genes: ilvC (CAMSH0001_1522, C6RCT6)
  (2R)-2,3-dihydroxy-3-methylbutanoate + NADP(+) = (2S)-2-acetolactate + NADPH + H(+) [RHEA:22068]
  (2R,3R)-2,3-dihydroxy-3-methylpentanoate + NADP(+) = (S)-2-ethyl-2-hydroxy-3-oxobutanoate + NADPH + H(+) [RHEA:13493]
Step 3 of 4: dihydroxy-acid dehydratase (EC 4.2.1.9). Genes: ilvD (CAMSH0001_0108, C6RJ12)
  (2R)-2,3-dihydroxy-3-methylbutanoate = 3-methyl-2-oxobutanoate + H2O [RHEA:24809]
  (2R,3R)-2,3-dihydroxy-3-methylpentanoate = (S)-3-methyl-2-oxopentanoate + H2O [RHEA:27694]
Step 4 of 4: branched-chain-amino-acid transaminase (EC 2.6.1.42). Genes: ilvE (CAMSH0001_1032, C6RHS8)
  L-valine + 2-oxoglutarate = 3-methyl-2-oxobutanoate + L-glutamate [RHEA:24813]
  L-leucine + 2-oxoglutarate = 4-methyl-2-oxopentanoate + L-glutamate [RHEA:18321]
  L-isoleucine + 2-oxoglutarate = (S)-3-methyl-2-oxopentanoate + L-glutamate [RHEA:24801]

Pathway: L-valine biosynthesis (amino-acid biosynthesis) in Campylobacter showae RM3277.
